# External stimuli response > pathogen > effector-triggered immunity (ETI) network > EDS1-PAD4/SAG101 signalling heterodimers > component SAG101

Organism: Cucumis sativus
Source: MapMan bin assignment (MapMan store resource 536)

Genes assigned to this bin (1):
- csav3_3g042050

Identifier: 26.9.2.4.3
Parent bin: External stimuli response > pathogen > effector-triggered immunity (ETI) network > EDS1-PAD4/SAG101 signalling heterodimers
